Organism: Tenacibaculum todarodis. Proteins placed by automatic annotation (unreviewed entries).

Member: phosphatidylglycerol--prolipoprotein diacylglyceryl transferase (EC 2.5.1.145). Genes: lgt (LPB136_02770, A0A1L3JGW3)
  L-cysteinyl-[prolipoprotein] + a 1,2-diacyl-sn-glycero-3-phospho-(1'-sn-glycerol) = an S-1,2-diacyl-sn-glyceryl-L-cysteinyl-[prolipoprotein] + sn-glycerol 1-phosphate + H(+) [RHEA:56712]

Pathway: lipoprotein biosynthesis (diacylglyceryl transfer) (protein modification) in Tenacibaculum todarodis.
